Protein lipoylation via exogenous pathway in Plasmodium ovale

Class: Protein modification. Proteins placed by automatic annotation (unreviewed entries).

Sub-pathway: protein N(6)-(lipoyl)lysine from lipoate
Step 1 of 2: lipoate--protein ligase (EC 6.3.1.20). Genes: LipL1 (POCGH01_14022700, A0A1D3U9F9)
  L-lysyl-[lipoyl-carrier protein] + (R)-lipoate + ATP = N(6)-[(R)-lipoyl]-L-lysyl-[lipoyl-carrier protein] + AMP + diphosphate + H(+) [RHEA:49288]
